Organism: Bos taurus
EC: 6.4.1.2; 6.3.4.14

## Function
Catalyzes the rate-limiting reaction in the biogenesis of long-chain fatty acids. Carries out three functions: biotin carboxyl carrier protein, biotin carboxylase and carboxyltransferase.

## Reactions catalysed
Adenosine triphosphate + Hydrogen carbonate + Acetyl-CoA => Phosphoric acid + Adenosine diphosphate + Malonyl-CoA
Acetyl-CoA => Malonyl-CoA

Enzyme or complex: Acetyl-CoA carboxylase 1 (ACACA, UniProt Q9TTS3)